Organism: Streptomyces melanosporofaciens. Proteins placed by automatic annotation (unreviewed entries).

Member: 5-amino-6-(D-ribitylamino)uracil--L-tyrosine 4-hydroxyphenyl transferase (EC 2.5.1.147); 7,8-didemethyl-8-hydroxy-5-deazariboflavin synthase (EC 4.3.1.32). Genes: SAMN04490356_4186 (A0A1H4SKR9)
  5-amino-6-(D-ribitylamino)uracil + L-tyrosine + S-adenosyl-L-methionine = 5-amino-5-(4-hydroxybenzyl)-6-(D-ribitylimino)-5,6-dihydrouracil + 2-iminoacetate + 5'-deoxyadenosine + L-methionine + H(+) [RHEA:55200]
  5-amino-5-(4-hydroxybenzyl)-6-(D-ribitylimino)-5,6-dihydrouracil + S-adenosyl-L-methionine = 7,8-didemethyl-8-hydroxy-5-deazariboflavin + 5'-deoxyadenosine + L-methionine + NH4(+) + H(+) [RHEA:55204]

Pathway: coenzyme F0 biosynthesis (cofactor biosynthesis) in Streptomyces melanosporofaciens.
